# Glycerolipid metabolism - Bordetella bronchiseptica S798
KEGG pathway bbx00561
Organism: Bordetella bronchiseptica S798 (Prokaryotes > Bacteria > Betaproteobacteria > Bordetella)
The steps and any description are KEGG's general ones. This genome's genes are matched to them by orthology.
Class: Metabolism > Lipid metabolism

## Reactions
  1-Acyl-sn-glycerol 3-phosphate => Phosphatidate. Phosphatidate + CoA <=> 1-Acyl-sn-glycerol 3-phosphate + Acyl-CoA (R02241, EC 2.3.1.51). Catalysed by 1-acyl-sn-glycerol-3-phosphate acyltransferase: BBS798_3885, BBS798_4178.
  Glycerol => sn-Glycerol 3-phosphate. ATP + Glycerol <=> ADP + sn-Glycerol 3-phosphate (R00847, EC 2.7.1.30). Catalysed by glycerol kinase: glpK (BBS798_4219).
  Acyl phosphate + sn-Glycerol 3-phosphate => 1-Acyl-sn-glycerol 3-phosphate. Acyl phosphate + sn-Glycerol 3-phosphate <=> 1-Acyl-sn-glycerol 3-phosphate + Orthophosphate (R12241, EC 2.3.1.275). Catalysed by acyl phosphate:glycerol-3-phosphate acyltransferase: BBS798_2851.
  1,2-Diacyl-sn-glycerol => Phosphatidate. ATP + 1,2-Diacyl-sn-glycerol <=> ADP + Phosphatidate (R02240, EC 2.7.1.107). Catalysed by diacylglycerol kinase (ATP): dgkA (BBS798_0931).
  1,2-Diacyl-sn-glycerol => 1,2-Diacyl-3-alpha-D-glucosyl-sn-glycerol. UDP-glucose + 1,2-Diacyl-sn-glycerol <=> UDP + 1,2-Diacyl-3-alpha-D-glucosyl-sn-glycerol (R10850, EC 2.4.1.337). Catalysed by 1,2-diacylglycerol 3-alpha-glucosyltransferase/glucuronosyltransferase: BBS798_0193.
  D-Glyceraldehyde <=> D-Glycerate. D-Glyceraldehyde + NAD+ + H2O <=> D-Glycerate + NADH + H+ (R01752, EC 1.2.1.3). Catalysed by aldehyde dehydrogenase (NAD+): BBS798_0625, BBS798_0722, BBS798_4743.
  D-Glycerate => 2-Phospho-D-glycerate. D-Glycerate + ATP <=> 2-Phospho-D-glycerate + ADP (R08572, EC 2.7.1.165). Catalysed by glycerate 2-kinase: garK (BBS798_3892).
  Acyl-[acyl-carrier protein] => Acyl phosphate. Acyl-[acyl-carrier protein] + Orthophosphate <=> Acyl phosphate + Acyl-carrier protein (R12240, EC 2.3.1.274). Catalysed by phosphate acyltransferase: BBS798_3539.
